Organism: Rattus norvegicus (translated from human by orthology)
Evidence: text mining, prediction, high-throughput screens or automatic expansion of pathway diagrams; not curated as such by hand

Text-mined or predicted regulation:
- Transcription factors without a cited paper, each regulates transcription of [this gene product]: A0A8I5ZMQ8, Fos, Foxa1, Gata3, Spi1 [PAZAR, DoRothEA confidence D]; A6JCE7 [ReMap, DoRothEA confidence D]; E2f6, Max [ENCODE-proximal]; Mitf [HOCOMOCO, JASPAR, PAZAR, DoRothEA confidence C]

Target: Lactb2
Identifier: Q561R9
Protein name: Endoribonuclease LACTB2